1-deoxy-D-xylulose 5-phosphate biosynthesis in Klenkia taihuensis

Class: Metabolic intermediate biosynthesis. Proteins placed by automatic annotation (unreviewed entries).

Sub-pathway: 1-deoxy-D-xylulose 5-phosphate from D-glyceraldehyde 3-phosphate and pyruvate
Step 1 of 1: 1-deoxy-D-xylulose-5-phosphate synthase (EC 2.2.1.7). Genes: dxs (SAMN05661030_2678, A0A1I1QA26)
  D-glyceraldehyde 3-phosphate + pyruvate + H(+) = 1-deoxy-D-xylulose 5-phosphate + CO2 [RHEA:12605]
